Organism: Marinobacter panjinensis. Proteins placed by automatic annotation (unreviewed entries).

Member: 3-hydroxyisobutyrate dehydrogenase (EC 1.1.1.31). Genes: mmsB (FDP08_14580, A0A4U6R9U6)
  3-hydroxy-2-methylpropanoate + NAD(+) = 2-methyl-3-oxopropanoate + NADH + H(+) [RHEA:17681]

Pathway: L-valine degradation (amino-acid degradation) in Marinobacter panjinensis.
